A KEGG organism pathway
Organism: Streptococcus pantholopis (Prokaryotes > Bacteria > Bacilli > Streptococcus)
Genes are placed on KEGG's reference pathway by orthology. The organism may not use every step.

## Reaction sequence 1
1. D-Fructose 6-phosphate => D-Glucosamine 6-phosphate. L-Glutamine + D-Fructose 6-phosphate <=> L-Glutamate + D-Glucosamine 6-phosphate (R00768, EC 2.6.1.16). Catalysed by glutamine---fructose-6-phosphate transaminase (isomerizing): A0O21_04985.
2. D-Glucosamine 6-phosphate <=> alpha-D-Glucosamine 1-phosphate. alpha-D-Glucosamine 1-phosphate <=> D-Glucosamine 6-phosphate (R02060, EC 5.4.2.10). Catalysed by phosphoglucosamine mutase: glmM (A0O21_05690).
3. alpha-D-Glucosamine 1-phosphate => N-Acetyl-alpha-D-glucosamine 1-phosphate. Acetyl-CoA + alpha-D-Glucosamine 1-phosphate <=> CoA + N-Acetyl-alpha-D-glucosamine 1-phosphate (R05332, EC 2.3.1.157). Catalysed by bifunctional UDP-N-acetylglucosamine pyrophosphorylase / glucosamine-1-phosphate N-acetyltransferase: glmU (A0O21_04090).
4. N-Acetyl-alpha-D-glucosamine 1-phosphate => UDP-N-acetyl-alpha-D-glucosamine. UTP + N-Acetyl-alpha-D-glucosamine 1-phosphate <=> Diphosphate + UDP-N-acetyl-alpha-D-glucosamine (R00416, EC 2.7.7.23). Catalysed by bifunctional UDP-N-acetylglucosamine pyrophosphorylase / glucosamine-1-phosphate N-acetyltransferase: glmU.
5. UDP-N-acetyl-alpha-D-glucosamine => UDP-N-acetyl-3-(1-carboxyvinyl)-D-glucosamine. Phosphoenolpyruvate + UDP-N-acetyl-alpha-D-glucosamine <=> UDP-N-acetyl-3-(1-carboxyvinyl)-D-glucosamine + Orthophosphate (R00660, EC 2.5.1.7). Catalysed by UDP-N-acetylglucosamine 1-carboxyvinyltransferase: A0O21_06025, A0O21_06145.
6. UDP-N-acetyl-3-(1-carboxyvinyl)-D-glucosamine => UDP-N-acetylmuramate. UDP-N-acetylmuramate + NAD+ <=> UDP-N-acetyl-3-(1-carboxyvinyl)-D-glucosamine + NADH + H+ (R03191, EC 1.3.1.98). Catalysed by UDP-N-acetylmuramate dehydrogenase: murB (A0O21_03995). Alternatively: UDP-N-acetylmuramate + NADP+ <=> UDP-N-acetyl-3-(1-carboxyvinyl)-D-glucosamine + NADPH + H+ (R03192, EC 1.3.1.98). Catalysed by UDP-N-acetylmuramate dehydrogenase: murB.

## Reaction sequence 2
1. alpha-D-Glucose => alpha-D-Glucose 6-phosphate. ATP + alpha-D-Glucose <=> ADP + alpha-D-Glucose 6-phosphate (R01786, EC 2.7.1.2). Catalysed by glucokinase: A0O21_06770.
2. alpha-D-Glucose 6-phosphate <=> D-Glucose 1-phosphate. D-Glucose 1-phosphate <=> alpha-D-Glucose 6-phosphate (R00959, EC 5.4.2.2). Catalysed by phosphoglucomutase: A0O21_04420.
3. D-Glucose 1-phosphate <=> UDP-glucose. UTP + D-Glucose 1-phosphate <=> Diphosphate + UDP-glucose (R00289, EC 2.7.7.9). Catalysed by UTP--glucose-1-phosphate uridylyltransferase: A0O21_08770.

## Reaction sequence 3
1. UDP-glucose <=> UDP-alpha-D-galactose (R00291, EC 5.1.3.2). Catalysed by UDP-glucose 4-epimerase: A0O21_02940.
2. UDP-alpha-D-galactose <=> UDP-alpha-D-galactofuranose (R00505, EC 5.4.99.9). Catalysed by UDP-galactopyranose mutase: A0O21_05195.

## Further reactions
* D-Fructose 6-phosphate <=> D-Mannose 6-phosphate. D-Mannose 6-phosphate <=> D-Fructose 6-phosphate (R00772, EC 5.3.1.8). Catalysed by mannose-6-phosphate isomerase: A0O21_00880.
* D-Glucosamine 6-phosphate => D-Fructose 6-phosphate. D-Glucosamine 6-phosphate + H2O <=> D-Fructose 6-phosphate + Ammonia (R00765, EC 3.5.99.6). Catalysed by glucosamine-6-phosphate deaminase: A0O21_06405.
* UDP-N-acetyl-alpha-D-glucosamine <=> UDP-N-acetyl-D-mannosamine (R00420, EC 5.1.3.14). Catalysed by UDP-N-acetylglucosamine 2-epimerase (non-hydrolysing): A0O21_03000.
* N-Acetyl-D-glucosamine 6-phosphate => D-Glucosamine 6-phosphate. N-Acetyl-D-glucosamine 6-phosphate + H2O <=> D-Glucosamine 6-phosphate + Acetate (R02059, EC 3.5.1.25). Catalysed by N-acetylglucosamine-6-phosphate deacetylase: A0O21_07005.
* Chitobiose => N-Acetyl-D-glucosamine. Chitobiose + H2O <=> 2 N-Acetyl-D-glucosamine (R00022, EC 3.2.1.52). Catalysed by beta-N-acetylhexosaminidase: A0O21_08795.
* alpha-D-Glucose 6-phosphate <=> beta-D-Fructose 6-phosphate (R02740, EC 5.3.1.9). Catalysed by glucose-6-phosphate isomerase: pgi (A0O21_08835).
* alpha-D-Glucose 6-phosphate <=> D-Fructose 6-phosphate (R13199, EC 5.3.1.9). Catalysed by glucose-6-phosphate isomerase: pgi.
* D-Glucose 1-phosphate <=> ADP-glucose. ATP + D-Glucose 1-phosphate <=> Diphosphate + ADP-glucose (R00948, EC 2.7.7.27). Catalysed by glucose-1-phosphate adenylyltransferase: A0O21_06085, glgC (A0O21_06090).
* D-Glucose 1-phosphate => dTDP-glucose. dTTP + D-Glucose 1-phosphate <=> Diphosphate + dTDP-glucose (R02328, EC 2.7.7.24). Catalysed by glucose-1-phosphate thymidylyltransferase: A0O21_05870.
* UDP-L-arabinose <=> UDP-L-arabinofuranose (R09009, EC 5.4.99.9). Catalysed by UDP-galactopyranose mutase: A0O21_05195.
* D-Mannose => D-Mannose 6-phosphate. Protein N(pi)-phospho-L-histidine + D-Mannose <=> Protein histidine + D-Mannose 6-phosphate (R02630, EC 2.7.1.191). Catalysed by mannose PTS system EIIA component: A0O21_07010; mannose PTS system EIIAB component: A0O21_07400; mannose PTS system EIIC component: A0O21_07405; mannose PTS system EIID component: A0O21_07410.
* D-Fructose => D-Fructose 6-phosphate. ATP + D-Fructose <=> ADP + D-Fructose 6-phosphate (R00760, EC 2.7.1.4). Catalysed by fructokinase: A0O21_00860.
* D-Glucose => alpha-D-Glucose 6-phosphate. Protein N(pi)-phospho-L-histidine + D-Glucose <=> Protein histidine + alpha-D-Glucose 6-phosphate (R02738, EC 2.7.1.199). Catalysed by maltose/glucose PTS system EIICB component: A0O21_02195.
* N-Acetyl-D-galactosamine => N-Acetyl-D-galactosamine 6-phosphate. N-Acetyl-D-galactosamine + Protein N(pi)-phospho-L-histidine <=> N-Acetyl-D-galactosamine 6-phosphate + Protein histidine (R08366, EC 2.7.1.-). Catalysed by N-acetylgalactosamine PTS system EIIA component: A0O21_04585, A0O21_10450; N-acetylgalactosamine PTS system EIIB component: A0O21_04595; N-acetylgalactosamine PTS system EIIC component: A0O21_04600; N-acetylgalactosamine PTS system EIID component: A0O21_04605.
* D-Galactosamine => D-Galactosamine 6-phosphate. D-Galactosamine + Protein N(pi)-phospho-L-histidine <=> D-Galactosamine 6-phosphate + Protein histidine (R08367, EC 2.7.1.-). Catalysed by N-acetylgalactosamine PTS system EIIA component: A0O21_04585, A0O21_10450.

This pathway is Amino sugar and nucleotide sugar metabolism - Streptococcus pantholopis.
KEGG pathway spat00520
Class: Metabolism > Glycan biosynthesis and metabolism

## Modules complete in this genome
* UDP-Glc biosynthesis, Glc => UDP-Glc (M00549)
* UDP-GlcNAc biosynthesis, prokaryotes, Fru-6P => UDP-GlcNAc (M00909)
* UDP-MurNAc biosynthesis, Fru-6P => UDP-MurNAc (M00995)
* UDP-Galf biosynthesis, UDP-Glc => UDP-Galf (M01004)
